# Novobiocin biosynthesis - Halalkalibacter krulwichiae
KEGG pathway bkw00401
Organism: Halalkalibacter krulwichiae (Prokaryotes > Bacteria > Bacilli > Halalkalibacter)
Projected from a reference pathway through KEGG orthologs, so not all of it need apply to this organism.
Class: Metabolism > Biosynthesis of other secondary metabolites

Reactions
  L-Tyrosine <=> 3-(4-Hydroxyphenyl)pyruvate. L-Tyrosine + 2-Oxoglutarate <=> 3-(4-Hydroxyphenyl)pyruvate + L-Glutamate (R00734, EC 2.6.1.1, 2.6.1.9). Catalysed by aspartate aminotransferase: BkAM31D_11200; histidinol-phosphate aminotransferase: hisC (BkAM31D_11045).
  Prephenate => 3-(4-Hydroxyphenyl)pyruvate. Prephenate + NAD+ <=> 3-(4-Hydroxyphenyl)pyruvate + CO2 + NADH + H+ (R01728, EC 1.3.1.12). Catalysed by prephenate dehydrogenase: BkAM31D_11050.
